Organism: Lotus japonicus
Source: MapMan bin assignment (PLAZA 5.0)

Enzyme (1):
Lj1g0020479

MapMan bin: RNA processing > pre-mRNA splicing > intron-lariat-RNA degrading
Identifier: 16.2.8
Parent bin: RNA processing > pre-mRNA splicing
Child terms with annotated genes: RNA processing > pre-mRNA splicing > intron-lariat-RNA degrading > intron-lariat-RNA degrading enzyme (DBR1) (1)
